Gut microbiome atlas model msp_1185: Sulfur metabolism
Organism: unclassified Clostridiales 2 (metagenomic species pangenome msp_1185)
3 reactions.
The model file names no subsystems; reactions are grouped by the subsystem or pathway that their identifiers have in BiGG, VMH, KEGG or MetaCyc, so a group may be only a fragment of its pathway.

1. 3'-Phospho-5'-adenylyl sulfate 3'(2')-phosphohydrolase (rxn00360), EC 3.1.3.7
   H2O + 3-phosphoadenylylsulfate => Phosphate + H+ + APS  (cytosol)

2. Sulfur:oxygen oxidoreductase (rxn00565), EC 1.13.11.18
   H2O + O2 + S => H+ + Sulfite  (cytosol)

3. Sulfite:oxygen oxidoreductase (rxn00383), EC 1.8.3.1
   H2O + O2 + Sulfite => H2O2 + Sulfate + H+  (cytosol)